Glycerophospholipid metabolism - Weissella koreensis
KEGG pathway wko00564
Organism: Weissella koreensis (Prokaryotes > Bacteria > Bacilli > Weissella)
The steps and any description are KEGG's general ones. This genome's genes are matched to them by orthology.
Class: Metabolism > Lipid metabolism

Reactions
  Phosphatidate => CDP-diacylglycerol. CTP + Phosphatidate <=> Diphosphate + CDP-diacylglycerol (R01799, EC 2.7.7.41). Catalysed by phosphatidate cytidylyltransferase: WKK_04825.
  1,2-Diacyl-sn-glycerol => Phosphatidate. ATP + 1,2-Diacyl-sn-glycerol <=> ADP + Phosphatidate (R02240, EC 2.7.1.107). Catalysed by diacylglycerol kinase (ATP): WKK_05530.
  sn-Glycerol 3-phosphate <=> Glycerone phosphate. sn-Glycerol 3-phosphate + NAD+ <=> Glycerone phosphate + NADH + H+ (R00842, EC 1.1.1.94). Catalysed by glycerol-3-phosphate dehydrogenase (NAD(P)+): gpsA (WKK_05180).
  1-Acyl-sn-glycerol 3-phosphate => Phosphatidate. Phosphatidate + CoA <=> 1-Acyl-sn-glycerol 3-phosphate + Acyl-CoA (R02241, EC 2.3.1.51). Catalysed by 1-acyl-sn-glycerol-3-phosphate acyltransferase: WKK_05910.
  sn-Glycerol 3-phosphate <=> Glycerone phosphate. sn-Glycerol 3-phosphate + NADP+ <=> Glycerone phosphate + NADPH + H+ (R00844, EC 1.1.1.94). Catalysed by glycerol-3-phosphate dehydrogenase (NAD(P)+): gpsA.
  sn-Glycerol 3-phosphate => 1-Acyl-sn-glycerol 3-phosphate. Acyl phosphate + sn-Glycerol 3-phosphate <=> 1-Acyl-sn-glycerol 3-phosphate + Orthophosphate (R12241, EC 2.3.1.275). Catalysed by acyl phosphate:glycerol-3-phosphate acyltransferase: WKK_05880.
  CDP-diacylglycerol => Phosphatidylglycerophosphate. CDP-diacylglycerol + sn-Glycerol 3-phosphate <=> CMP + Phosphatidylglycerophosphate (R01801, EC 2.7.8.5). Catalysed by CDP-diacylglycerol---glycerol-3-phosphate 3-phosphatidyltransferase: WKK_05840.
  Phosphatidylglycerol => Cardiolipin. 2 Phosphatidylglycerol <=> Cardiolipin + Glycerol (R07390, EC 2.7.8.-). Catalysed by cardiolipin synthase A/B: WKK_05820.
